Homologous recombination - Paenibacillus nuruki
KEGG pathway pnk03440
Organism: Paenibacillus nuruki (Prokaryotes > Bacteria > Bacilli > Paenibacillus)
Genes are placed on KEGG's reference pathway by orthology. The organism may not use every step.
Class: Genetic Information Processing > Replication and repair

Homologous recombination (HR) is essential for the accurate repair of DNA double-strand breaks (DSBs), potentially lethal lesions. HR takes place in the late S-G2 phase of the cell cycle and involves the generation of a single-stranded region of DNA, followed by strand invasion, formation of a Holliday junction, DNA synthesis using the intact strand as a template, branch migration and resolution. It is investigated that RecA/Rad51 family proteins play a central role. The breast cancer susceptibility protein Brca2 and the RecQ helicase BLM (Bloom syndrome mutated) are tumor suppressors that maintain genome integrity, at least in part, through HR.

Genes
* recJ (AASFL403_02045): single-stranded-DNA-specific exonuclease RecJ [K07462; EC 3.1.-.-]
* ssb (AASFL403_19005): Single-stranded DNA-binding protein [K03111]
* recF (AASFL403_18900): DNA replication/repair protein RecF [K03629]
* recO (AASFL403_03495): DNA repair protein RecO [K03584]
* recR (AASFL403_18400): recombination mediator RecR [K06187]
* recA (AASFL403_09815): recombinase RecA [K03553]
* polA (AASFL403_11530): DNA polymerase I [K02335; EC 2.7.7.7]
* ruvA (AASFL403_01990): Holliday junction branch migration protein RuvA [K03550]
* ruvB (AASFL403_01995): Holliday junction branch migration DNA helicase RuvB [K03551; EC 5.6.2.4]
* ruvC (AASFL403_01985): crossover junction endodeoxyribonuclease RuvC [K01159; EC 3.1.21.10]
* recG (AASFL403_04250): ATP-dependent DNA helicase RecG [K03655; EC 5.6.2.4]
* AASFL403_11620: DNA polymerase III subunit alpha [K02337; EC 2.7.7.7]
* AASFL403_09955: PolC-type DNA polymerase III [K03763; EC 2.7.7.7]
* dnaN (AASFL403_18910): DNA polymerase III subunit beta [K02338; EC 2.7.7.7]
* dnaX (AASFL403_18410): DNA polymerase III subunit gamma/tau [K02343; EC 2.7.7.7]
* holA (AASFL403_03350): DNA polymerase III subunit delta [K02340; EC 2.7.7.7]
* AASFL403_18830: DNA polymerase III subunit delta' [K02341; EC 2.7.7.7]
* AASFL403_11075: DNA-directed DNA polymerase [K02342; EC 2.7.7.7]
* AASFL403_11670: DNA-directed DNA polymerase [K02342; EC 2.7.7.7]
* priA (AASFL403_04180): primosomal protein N' [K04066; EC 5.6.2.4]
